tRNA modification in Chlamydia pneumoniae CWL029

Genome GCF_000008745.1 (Chlamydiota); 27 of 67 orthologous groups present.

- DusA, tRNA-dihydrouridine synthase (COG0042; EC 1.3.1.91): CPN_RS03950 (WP_010883405.1, 335 aa)
- MiaA, tRNA A37 N6-isopentenylltransferase MiaA (COG0324; EC 2.5.1.75): CPN_RS04690 (WP_010883545.1, 342 aa)
- MiaB, tRNA A37 methylthiotransferase MiaB (COG0621; EC 2.8.4.3): CPN_RS01280 (WP_041466977.1, 468 aa), CPN_RS02420 (WP_010883115.1, 421 aa)
- TsaB, tRNA A37 threonylcarbamoyladenosine modification protein TsaB (COG1214): CPN_RS00150 (WP_010882680.1, 213 aa)
- TsaC, tRNA A37 threonylcarbamoyladenosine synthetase subunit TsaC/SUA5/YrdC (COG0009; EC 2.7.7.87): CPN_RS01390 (WP_010882918.1, 286 aa)
- TsaD, tRNA A37 threonylcarbamoyltransferase TsaD (COG0533; EC 2.3.1.234): CPN_RS00990 (WP_010882845.1, 344 aa)
- TsaE, tRNA A37 threonylcarbamoyladenosine biosynthesis protein TsaE (COG0802): CPN_RS03360 (WP_010883295.1, 141 aa)
- TrmB, tRNA G46 N7-methylase TrmB (COG0220; EC 2.1.1.33): CPN_RS05085 (WP_010883619.1, 224 aa)
- TrmD, tRNA G37 N-methylase TrmD (COG0336; EC 2.1.1.228): CPN_RS00595 (WP_010882767.1, 361 aa)
- MnmA, tRNA U34 2-thiouridine synthase MnmA/TrmU, contains the PP-loop ATPase domain (COG0482; EC 2.8.1.13): CPN_RS02225 (WP_072054069.1, 369 aa)
- MnmE, tRNA U34 5-carboxymethylaminomethyl modifying GTPase MnmE/TrmE (COG0486): CPN_RS04305 (WP_010883475.1, 442 aa)
- MnmG, tRNA U34 5-carboxymethylaminomethyl modifying enzyme MnmG/GidA (COG0445): CPN_RS03155 (WP_010883255.1, 611 aa)
- PcnB, tRNA nucleotidyltransferase/poly(A) polymerase (COG0617; EC 2.7.7.72): CPN_RS04335 (WP_010883480.1, 410 aa), CPN_RS04975 (WP_010883599.1, 430 aa)
- Gcd14, tRNA A58 N-methylase Trm61 (COG2519; EC 2.1.1.220): CPN_RS05095 (WP_010883620.1, 200 aa)
- SpoU, tRNA G18 (ribose-2'-O)-methylase SpoU (COG0566; EC 2.1.1.34): CPN_RS02680 (WP_010883168.1, 265 aa)
- TadA, tRNA(Arg) A34 adenosine deaminase TadA (COG0590; EC 3.5.4.33): CPN_RS05170 (WP_041466983.1, 157 aa)
- RluF, tRNA(Tyr)-35 pseudouridylate synthase RluF (COG1187): CPN_RS04435 (WP_010883499.1, 235 aa)
- Tgt, Queuine/archaeosine tRNA-ribosyltransferase (COG0343; EC 2.4.2.29): CPN_RS01110 (WP_010882870.1, 372 aa)
- TilS, tRNA(Ile)-lysidine synthase TilS/MesJ or tRNA-C32 2-thiocytidine synthase TtcA (COG0037; EC 6.3.4.19;EC 2.8.1.-): CPN_RS01335 (WP_010882909.1, 244 aa), CPN_RS05150 (WP_010883630.1, 319 aa)
- Trm4, tRNA-C34 or C48 C5-methylase Trm4/Trm9 (COG0144; EC:2.1.1.229;EC 2.1.1.-): CPN_RS03450 (WP_010883312.1, 364 aa)
- TrmA, tRNA/tmRNA/rRNA uracil-C5-methylase, TrmA/RlmC/RlmD family (COG2265; EC 2.1.1.35;EC 2.1.1.189;EC 2.1.1.190): CPN_RS04560 (WP_010883520.1, 401 aa)
- CmoB, tRNA-U34 carboxymethyltransferase CmoB (COG0500; EC 2.5.1.-): CPN_RS05255 (WP_010883651.1, 244 aa)
- CmoM, tRNA-U34 5-carboxymethoxyuridine methylase CmoM (COG2227; EC:2.1.1.-): CPN_RS00955 (WP_010882838.1, 266 aa)
- TapT, tRNA-U47 aminocarboxypropyltransferase TapT (COG1187; EC:2.5.1.25): CPN_RS04435 (WP_010883499.1, 235 aa)
- TrmL, tRNA(Leu) C34 or U34 (ribose-2'-O)-methylase TrmL, contains SPOUT domain (COG0219; EC 2.1.1.207): CPN_RS03380 (WP_010883298.1, 156 aa)
- TruA, tRNA-U38,U39,U40 pseudouridine synthase TruA (COG0101; EC 5.4.99.12): CPN_RS02940 (WP_010883218.1, 267 aa)
- TruB, tRNA-U55 pseudouridine synthase TruB (COG0130; EC 5.4.99.25): CPN_RS01635 (WP_010882967.1, 235 aa)
Not found in this genome: MiaE (COG4445), TcdA (COG1179), Bud32 (COG3642), Pcc1 (COG2892), Trm11 (COG1041), MnmC (COG4121), QueA (COG0809), QueC (COG0603), QueD (COG0720), QueE (COG0602), QueFC (COG0780), QueG (COG1600), CCA1 (COG1746), Cgi121 (COG1617), Pus10 (COG1258), SEN2 (COG1676), SelU (COG2603), Tan1 (COG1818), Thg1 (COG4021), TiaS (COG1571), TmcA (COG1444), TmcAL (COG1323), Trl1 (COG5324), Trm5 (COG2520), Trm7 (COG0293), TrmFO (COG1206), TrmJ (COG0565), Dcm (COG0270), TrmK (COG2384), TrmN6 (COG4123), TrmO (COG1720), TrmR (COG4122), TrmY (COG1901), Trm1 (COG1867), Trm10 (COG2419), Trm14 (COG0116), TruD (COG0585), Tyw1 (COG0731), Tyw3 (COG1590),  (COG2117)
